Organism: Solanum tuberosum
Source: PotatoCyc_SGN Gramene table (computationally predicted pathway/genome database)

Reactions in order:
1. 4-amino-2-methyl-5-(phosphooxymethyl)pyrimidine + ATP => 4-amino-2-methyl-5-(diphosphooxymethyl)pyrimidine + ADP (EC 2.7.4.7)
   enzyme: PHOSPHOMETHYLPYRIMIDINE KINASE, encoded by SGNU279726, SGNU277121

Genes (2): SGNU279726, SGNU277121

Pathway name: thiamin biosynthesis

Identifier: THISYN-PWY
Synonyms: superpathway of thiamine diphosphate biosynthesis (E .coli); superpathway of vitamin B1 biosynthesis (E .coli)
Pathway class: Thiamine Biosynthesis
Linked pathways: 5-amino-1-(5-phospho-β-D-ribosyl)imidazole -> 5-aminoimidazole ribonucleotide biosynthesis II; thiamine -> ABC-32-ENZRXN
Evidence in the reference record: experimental
References: PMID 19490098

Summary (from the reference record of this pathway):
General Background

Thiamine diphosphate, also known as vitamin B1, is known to play a fundamental role in energy metabolism. It is an essential cofactor for a variety of enzymes such as transketolase, pyruvate dehydrogenase, pyruvate decarboxylase, and α-ketoglutarate dehydrogenase [PMID 15326535]. Its discovery followed from the original early research on the anti-beriberi factor found in rice bran. Beriberi, a neurological disease, was particularly prevalent in Asia, where the refining of rice resulted in the removal of the thiamine-containing husk [PMID 8710215]. Thiamine is synthesized de novo by microorganisms, plants and some lower eukaryotes (e.g. Plasmodium), but not by higher eukaryotes, which must obtain it through their diet.

About This Pathway

The thiamine biosynthesis pathway illustrated here has been most extensively studied in Escherichia coli and Salmonella enterica. There are several differences between the pathways employed by Bacillus subtilis and by Escherichia coli (see superpathway of thiamine diphosphate biosynthesis II). 

Thiamine biosynthesis in bacteria is composed of the separate formation of the pyrimidine and thiazole moieties, which are subsequently coupled to form thiamine phosphate. A final phosphorylation reaction yields the biologically active form, thiamine diphosphate. 

Although much progress has been made in elucidating the thiamin biosynthetic pathway, not all of the reactions have been thoroughly characterized. 

The biosynthesis of the thiazole moiety is complex and in Escherichia coli involves six proteins, the products of the G1, EG11587, EG11589, EG11590, G6238, and G7325 genes. 

The process begins when IscS, a protein that is also involved in the biosynthesis of iron-sulfur clusters, catalyzes the transfer of a sulfur atom from cysteine to a [ThiI sulfur-carrier protein]-L-cysteine, generating a a [ThiI sulfur-carrier protein]-S-sulfanyl-L-cysteine. In a parallel route, a ThiF protein catalyzes a two-step process: First, the activation of a [ThiS sulfur-carrier protein] by adenylation of its carboxy terminus, generating a carboxy-adenylated-[ThiS sulfur-carrier protein], and second, the subsequent exchange of the adenylate with the ThiI persulfide, generating a ThiS-ThiI acyl-disulfide. The next step is a disulfide interchange, where a ThiF sulfur-carrier protein replaces the ThiI moiety, resulting in a ThiS-ThiF acyl-disulfide.

This dual-protein disulfide finally acts as the sulfur donor for thiazole formation, in a reaction that also involves 1-deoxy-D-xylulose 5-phosphate and 2-iminoacetate, and is catalyzed by the 1-deoxy-D-xylulose 5-phosphate:thiol sulfurtransferase protein. 2-iminoacetate is formed in Escherichia coli from L-tyrosine by 2-iminoacetate synthase (ThiH), which forms a complex with 1-deoxy-D-xylulose 5-phosphate:thiol sulfurtransferase [PMID 9632726, 11438688, 16388576].

The biosynthesis of the pyrimidine moiety of thiamin is not simple either. Starting with 5-amino-1-(5-phospho-β-D-ribosyl)imidazole, an intermediate in purine biosynthesis, two enzymatic steps, catalyzed by thiamin biosynthesis protein ThiC and ThiD, produce 4-amino-2-methyl-5-(diphosphooxymethyl)pyrimidine. The first of these reactions is one of the most complex rearrangement reactions known.

Finally, the two moieties are condensed together by thiamine phosphate synthase, and phosphorylated to the final form, thiamine diphosphate, by thiamine monophosphate kinase.

Thiamine and its thiazole and pyrimidine intermediates are stable under physiological conditions and are salvaged from the environment by organisms for producing thiamine. Studies with different Escherichia coli mutants demonstrated that cocultures of ΔEG11585-ΔEG11586 and ΔEG11585-ΔEG11589 (but not ΔEG11586-ΔEG11589) mutants are able to grow in a thiamine-deficient medium [PMID 35357164].

[PMID 10382260, 9632726, 10082383, 10082377]
